Organism: Defluviicoccus vanus. Proteins placed by automatic annotation (unreviewed entries).

Other members. Genes: shc (HQ394_07730, A0A7H1N0K5)

Pathway: hopanoid biosynthesis (secondary metabolite biosynthesis) in Defluviicoccus vanus.
